Glycerophospholipid metabolism in candidate division MSBL1 archaeon SCGC-AAA382F02

Class: Membrane lipid metabolism. Proteins placed by automatic annotation (unreviewed entries).

Member: geranylgeranylglycerol-phosphate geranylgeranyltransferase (EC 2.5.1.42). Genes: AKJ53_01010 (A0A133VII0)
  sn-3-O-(geranylgeranyl)glycerol 1-phosphate + (2E,6E,10E)-geranylgeranyl diphosphate = 2,3-bis-O-(geranylgeranyl)-sn-glycerol 1-phosphate + diphosphate [RHEA:18109]
